Inositol phosphate metabolism - Pseudanabaena sp. ABRG5-3
KEGG pathway pser00562
Organism: Pseudanabaena sp. ABRG5-3 (Prokaryotes > Bacteria > Cyanobacteriota > Pseudanabaena)
Genes are placed on KEGG's reference pathway by orthology. The organism may not use every step.
Class: Metabolism > Carbohydrate metabolism

[Reactions]
  1D-myo-Inositol 3-phosphate => myo-Inositol. 1D-myo-Inositol 3-phosphate + H2O <=> myo-Inositol + Orthophosphate (R01187, EC 3.1.3.25). Catalysed by myo-inositol-1(or 4)-monophosphatase: ABRG53_2563, ABRG53_3697.
  Inositol 1-phosphate => myo-Inositol. Inositol 1-phosphate + H2O <=> myo-Inositol + Orthophosphate (R01185, EC 3.1.3.25). Catalysed by myo-inositol-1(or 4)-monophosphatase: ABRG53_2563, ABRG53_3697.
  Glycerone phosphate => D-Glyceraldehyde 3-phosphate. D-Glyceraldehyde 3-phosphate <=> Glycerone phosphate (R01015, EC 5.3.1.1). Catalysed by triosephosphate isomerase (TIM): tpiA (ABRG53_0163).
  myo-Inositol 4-phosphate => myo-Inositol. myo-Inositol 4-phosphate + H2O <=> myo-Inositol + Orthophosphate (R01186, EC 3.1.3.25). Catalysed by myo-inositol-1(or 4)-monophosphatase: ABRG53_2563, ABRG53_3697.
